MapMan bin: Solute transport > carrier-mediated transport > MFS superfamily > SP family > monosaccharide transporter (ERD6)
Species: Capsicum annuum
Database: MapMan bin assignment (PLAZA 5.0)
Identifier: 24.2.2.1.5
Parent bin: Solute transport > carrier-mediated transport > MFS superfamily > SP family

Genes assigned to this bin (8):
- CAN.G1226.25
- CAN.G134.240
- CAN.G1172.1
- CAN.G1134.2
- CAN.G627.9
- CAN.G134.239
- CAN.G1675.2
- CAN.G1172.4
